One subsystem of Gut microbiome atlas model msp_0783, a genome-scale metabolic model of unclassified Clostridiales 4 (metagenomic species pangenome msp_0783): 148 reactions.
The model file names no subsystems; reactions are grouped by the subsystem or pathway that their identifiers have in BiGG, VMH, KEGG or MetaCyc, so a group may be only a fragment of its pathway.

- Cl- [boundary] <=> Cl- [cytosol]. t_Cl, no gene assigned.
- Sulfate [boundary] <=> Sulfate [cytosol]. t_Sulfate, no gene assigned.
- Cu2+ [boundary] <=> Cu2+ [cytosol]. t_Cu2+, no gene assigned.
- Mg [boundary] <=> Mg [cytosol]. t_Mg, no gene assigned.
- Ca2+ [boundary] <=> Ca2+ [cytosol]. t_Ca2+, no gene assigned.
- NH3 [boundary] <=> NH3 [cytosol]. t_NH3, no gene assigned.
- H2O [boundary] <=> H2O [cytosol]. t_H2O, no gene assigned.
- Biomass [boundary] <=> Biomass [cytosol]. t_Biomass, no gene assigned.
- D-Lactate [boundary] <=> D-Lactate [cytosol]. t_D-Lactate, no gene assigned.
- Ethanol [boundary] <=> Ethanol [cytosol]. t_Ethanol, no gene assigned.
- Formate [boundary] <=> Formate [cytosol]. t_Formate, no gene assigned.
- H2 [boundary] <=> H2 [cytosol]. t_H2, no gene assigned.
- L-Lactate [boundary] <=> L-Lactate [cytosol]. t_L-Lactate, no gene assigned.
- Nitrite [boundary] <=> Nitrite [cytosol]. t_Nitrite, no gene assigned.
- Phosphate [boundary] <=> Phosphate [cytosol]. t_Phosphate, no gene assigned.
- Propionate [boundary] <=> Propionate [cytosol]. t_Propionate, no gene assigned.
- O2 [boundary] <=> O2 [cytosol]. t_O2, no gene assigned.
- D-Glucose [boundary] <=> D-Glucose [cytosol]. t_D-Glucose, no gene assigned.
- CO2 [boundary] <=> CO2 [cytosol]. t_CO2, no gene assigned.
- Acetate [boundary] <=> Acetate [cytosol]. t_Acetate, no gene assigned.
- Succinate [boundary] <=> Succinate [cytosol]. t_Succinate, no gene assigned.
- H2S [boundary] <=> H2S [cytosol]. t_H2S, no gene assigned.
- Fe2+ [boundary] <=> Fe2+ [cytosol]. t_Fe2, no gene assigned.
- fe3 [boundary] <=> fe3 [cytosol]. t_fe3, no gene assigned.
- Acetaldehyde [boundary] <=> Acetaldehyde [cytosol]. t_Acetaldehyde, no gene assigned.
- Adenosine [boundary] <=> Adenosine [cytosol]. t_Adenosine, no gene assigned.
- AMP [boundary] <=> AMP [cytosol]. t_AMP, no gene assigned.
- Amylotriose [boundary] <=> Amylotriose [cytosol]. t_Amylotriose, no gene assigned.
- BIOT [boundary] <=> BIOT [cytosol]. t_BIOT, no gene assigned.
- Choline [boundary] <=> Choline [cytosol]. t_Choline, no gene assigned.
- Cytidine [boundary] <=> Cytidine [cytosol]. t_Cytidine, no gene assigned.
- Cytosine [boundary] <=> Cytosine [cytosol]. t_Cytosine, no gene assigned.
- D-Alanine [boundary] <=> D-Alanine [cytosol]. t_DAlanine, no gene assigned.
- Deoxyadenosine [boundary] <=> Deoxyadenosine [cytosol]. t_Deoxyadenosine, no gene assigned.
- Deoxyguanosine [boundary] <=> Deoxyguanosine [cytosol]. t_Deoxyguanosine, no gene assigned.
- Deoxyinosine [boundary] <=> Deoxyinosine [cytosol]. t_Deoxyinosine, no gene assigned.
- Deoxyuridine [boundary] <=> Deoxyuridine [cytosol]. t_Deoxyuridine, no gene assigned.
- D-Ribose [boundary] <=> D-Ribose [cytosol]. t_DRibose, no gene assigned.
- Glycerol [boundary] <=> Glycerol [cytosol]. t_Glycerol, no gene assigned.
- GSH [boundary] <=> GSH [cytosol]. t_GSH, no gene assigned.
- Guanine [boundary] <=> Guanine [cytosol]. t_Guanine, no gene assigned.
- H2S2O3 [boundary] <=> H2S2O3 [cytosol]. t_H2S2O3, no gene assigned.
- Heme [boundary] <=> Heme [cytosol]. t_Heme, no gene assigned.
- Homocysteine [boundary] <=> Homocysteine [cytosol]. t_Homocysteine, no gene assigned.
- HYXN [boundary] <=> HYXN [cytosol]. t_HYXN, no gene assigned.
- Inosine [boundary] <=> Inosine [cytosol]. t_Inosine, no gene assigned.
- LACT [boundary] <=> LACT [cytosol]. t_LACT, no gene assigned.
- L-Alanine [boundary] <=> L-Alanine [cytosol]. t_LAlanine, no gene assigned.
- L-Arabinose [boundary] <=> L-Arabinose [cytosol]. t_LArabinose, no gene assigned.
- L-Arginine [boundary] <=> L-Arginine [cytosol]. t_LArginine, no gene assigned.
- L-Asparagine [boundary] <=> L-Asparagine [cytosol]. t_LAsparagine, no gene assigned.
- L-Aspartate [boundary] <=> L-Aspartate [cytosol]. t_LAspartate, no gene assigned.
- L-Cysteine [boundary] <=> L-Cysteine [cytosol]. t_LCysteine, no gene assigned.
- L-Glutamate [boundary] <=> L-Glutamate [cytosol]. t_LGlutamate, no gene assigned.
- L-Glutamine [boundary] <=> L-Glutamine [cytosol]. t_LGlutamine, no gene assigned.
- L-Histidine [boundary] <=> L-Histidine [cytosol]. t_LHistidine, no gene assigned.
- L-Inositol [boundary] <=> L-Inositol [cytosol]. t_LInositol, no gene assigned.
- L-Isoleucine [boundary] <=> L-Isoleucine [cytosol]. t_LIsoleucine, no gene assigned.
- L-Leucine [boundary] <=> L-Leucine [cytosol]. t_LLeucine, no gene assigned.
- L-Lysine [boundary] <=> L-Lysine [cytosol]. t_LLysine, no gene assigned.
- L-Methionine [boundary] <=> L-Methionine [cytosol]. t_LMethionine, no gene assigned.
- L-Phenylalanine [boundary] <=> L-Phenylalanine [cytosol]. t_LPhenylalanine, no gene assigned.
- L-Threonine [boundary] <=> L-Threonine [cytosol]. t_LThreonine, no gene assigned.
- L-Tryptophan [boundary] <=> L-Tryptophan [cytosol]. t_LTryptophan, no gene assigned.
- L-Tyrosine [boundary] <=> L-Tyrosine [cytosol]. t_LTyrosine, no gene assigned.
- L-Valine [boundary] <=> L-Valine [cytosol]. t_LValine, no gene assigned.
- Maltose [boundary] <=> Maltose [cytosol]. t_Maltose, no gene assigned.
- Niacin [boundary] <=> Niacin [cytosol]. t_Niacin, no gene assigned.
- Ornithine [boundary] <=> Ornithine [cytosol]. t_Ornithine, no gene assigned.
- PPi [boundary] <=> PPi [cytosol]. t_PPi, no gene assigned.
- Pyridoxol [boundary] <=> Pyridoxol [cytosol]. t_Pyridoxol, no gene assigned.
- XAN [boundary] <=> XAN [cytosol]. t_XAN, no gene assigned.
- 5'-Deoxyadenosine [boundary] <=> 5'-Deoxyadenosine [cytosol]. t_5Deoxyadenosine, no gene assigned.
- Acetoacetate [boundary] <=> Acetoacetate [cytosol]. t_Acetoacetate, no gene assigned.
- Citrate [boundary] <=> Citrate [cytosol]. t_Citrate, no gene assigned.
- Cys-Gly [boundary] <=> Cys-Gly [cytosol]. t_CysGly, no gene assigned.
- Dulcose [boundary] <=> Dulcose [cytosol]. t_Dulcose, no gene assigned.
- Glycine [boundary] <=> Glycine [cytosol]. t_Glycine, no gene assigned.
- Glycolaldehyde [boundary] <=> Glycolaldehyde [cytosol]. t_Glycolaldehyde, no gene assigned.
- L-Proline [boundary] <=> L-Proline [cytosol]. t_LProline, no gene assigned.
- Maltohexaose [boundary] <=> Maltohexaose [cytosol]. t_Maltohexaose, no gene assigned.
- Methanol [boundary] <=> Methanol [cytosol]. t_Methanol, no gene assigned.
- N-Acetyl-D-glucosamine [boundary] <=> N-Acetyl-D-glucosamine [cytosol]. t_NAcetylDglucosamine, no gene assigned.
- PM [boundary] <=> PM [cytosol]. t_PM, no gene assigned.
- Putrescine [boundary] <=> Putrescine [cytosol]. t_Putrescine, no gene assigned.
- Pyridoxal [boundary] <=> Pyridoxal [cytosol]. t_Pyridoxal, no gene assigned.
- Riboflavin [boundary] <=> Riboflavin [cytosol]. t_Riboflavin, no gene assigned.
- Sorbitol [boundary] <=> Sorbitol [cytosol]. t_Sorbitol, no gene assigned.
- Spermidine [boundary] <=> Spermidine [cytosol]. t_Spermidine, no gene assigned.
- Sucrose [boundary] <=> Sucrose [cytosol]. t_Sucrose, no gene assigned.
- Thiamin [boundary] <=> Thiamin [cytosol]. t_Thiamin, no gene assigned.
- Thyminose [boundary] <=> Thyminose [cytosol]. t_Thyminose, no gene assigned.
- Uracil [boundary] <=> Uracil [cytosol]. t_Uracil, no gene assigned.
- Uridine [boundary] <=> Uridine [cytosol]. t_Uridine, no gene assigned.
- Mn2+ [boundary] <=> Mn2+ [cytosol]. t_Mn2+, no gene assigned.
- Formaldehyde [boundary] <=> Formaldehyde [cytosol]. t_Formaldehyde, no gene assigned.
- Fumarate [boundary] <=> Fumarate [cytosol]. t_Fumarate, no gene assigned.
- Adenine [boundary] <=> Adenine [cytosol]. t_Adenine, no gene assigned.
- Nicotinamide [boundary] <=> Nicotinamide [cytosol]. t_Nicotinamide, no gene assigned.
- 4-Hydroxybenzoate [boundary] <=> 4-Hydroxybenzoate [cytosol]. t_4-Hydroxybenzoate, no gene assigned.
- Co2+ [boundary] <=> Co2+ [cytosol]. t_Co2+, no gene assigned.
- D-Arabinose [boundary] <=> D-Arabinose [cytosol]. t_D-Arabinose, no gene assigned.
- D-Glutamate [boundary] <=> D-Glutamate [cytosol]. t_D-Glutamate, no gene assigned.
- Chorismate [boundary] <=> Chorismate [cytosol]. t_Chorismate, no gene assigned.
- Folate [boundary] <=> Folate [cytosol]. t_Folate, no gene assigned.
- N-Acetyl-D-mannosamine [boundary] <=> N-Acetyl-D-mannosamine [cytosol]. t_N-Acetyl-D-mannosamine, no gene assigned.
- Siroheme [boundary] <=> Siroheme [cytosol]. t_Siroheme, no gene assigned.
- Menaquinone 7 [boundary] <=> Menaquinone 7 [cytosol]. t_Menaquinone 7, no gene assigned.
- NADH [cytosol] + 5 H+ [cytosol] + Menaquinone 7 [cytosol] => NAD [cytosol] + mql7 [cytosol] + 4 H+ [extracellularC]. NADH dehydrogenase (menaquinone-7 & 4 protons) (EC 1.6.5.3), no gene assigned.
- NADH [cytosol] + 3 H+ [cytosol] + Menaquinone 7 [cytosol] => NAD [cytosol] + mql7 [cytosol] + 2 H+ [extracellularC]. NADH dehydrogenase (Menaquinone 7 & 2 protons), no gene assigned.
- 2-Demethylmenaquinone 8 [boundary] <=> 2-Demethylmenaquinone 8 [cytosol]. t_2-Demethylmenaquinone 8, no gene assigned.
- NADH [cytosol] + 2-Demethylmenaquinone 8 [cytosol] + H+ [extracellularC] => NAD [cytosol] + 2-Demethylmenaquinol 8 [cytosol]. NADH dehydrogenase (demethylmenaquinone-8 & 3 protons) (periplasm) (EC 1.6.5.3), no gene assigned.
- NADH [cytosol] + 3.8 H+ [cytosol] + 2-Demethylmenaquinone 8 [cytosol] => NAD [cytosol] + 2-Demethylmenaquinol 8 [cytosol] + 2.8 H+ [extracellularC]. NADH dehydrogenase (demethylmenaquinone-8 & 2.8 protons) (EC 1.6.5.3), no gene assigned.
- Menaquinone 8 [boundary] <=> Menaquinone 8 [cytosol]. t_Menaquinone 8, no gene assigned.
- NADH [cytosol] + 4 H+ [cytosol] + Menaquinone 8 [cytosol] => NAD [cytosol] + Menaquinol 8 [cytosol] + 3 H+ [extracellularC]. NADH dehydrogenase (menaquinone-8 & 3 protons) (periplasm) (EC 1.6.5.3), no gene assigned.
- NADH [cytosol] + 3 H+ [cytosol] + Menaquinone 8 [cytosol] => NAD [cytosol] + Menaquinol 8 [cytosol] + 2 H+ [extracellularC]. NADH dehydrogenase (menaquinone-8 & 2 protons) (EC 1.6.5.3), no gene assigned.
- Ubiquinone-8 [boundary] <=> Ubiquinone-8 [cytosol]. t_Ubiquinone-8, no gene assigned.
- 2-Oxobutyrate [boundary] <=> 2-Oxobutyrate [cytosol]. t_2-Oxobutyrate, no gene assigned.
- Glycerol-3-phosphate [boundary] <=> Glycerol-3-phosphate [cytosol]. t_Glycerol-3-phosphate, no gene assigned.
- H+ [boundary] <=> H+ [cytosol]. t_H+, no gene assigned.
- indol [boundary] <=> indol [cytosol]. t_indol, no gene assigned.
- Nicotinamide ribonucleotide [boundary] <=> Nicotinamide ribonucleotide [cytosol]. t_Nicotinamide ribonucleotide, no gene assigned.
- PAN [boundary] <=> PAN [cytosol]. t_PAN, no gene assigned.
- Pyridoxal phosphate [boundary] <=> Pyridoxal phosphate [cytosol]. t_Pyridoxal phosphate, no gene assigned.
- Zn2+ [boundary] <=> Zn2+ [cytosol]. t_Zn2+, no gene assigned.
- 1,2-Diacyl-sn-glycerol dioctadecanoyl [boundary] <=> 1,2-Diacyl-sn-glycerol dioctadecanoyl [cytosol]. t_1,2-Diacyl-sn-glycerol dioctadecanoyl, no gene assigned.
- meso-2,6-Diaminopimelate [boundary] <=> meso-2,6-Diaminopimelate [cytosol]. t_meso-2,6-Diaminopimelate, no gene assigned.
- L-Serine [boundary] <=> L-Serine [cytosol]. t_L-Serine, no gene assigned.
- D-Fructose [boundary] <=> D-Fructose [cytosol]. t_D-Fructose, no gene assigned.
- D-Mannose [boundary] <=> D-Mannose [cytosol]. t_D-Mannose, no gene assigned.
- L-Rhamnose [boundary] <=> L-Rhamnose [cytosol]. t_L-Rhamnose, no gene assigned.
- beta D-Galactose [boundary] <=> beta D-Galactose [cytosol]. t_beta D-Galactose, no gene assigned.
- L-Fucose [boundary] <=> L-Fucose [cytosol]. t_L-Fucose, no gene assigned.
- Arabinan [boundary] <=> Arabinan [cytosol]. t_Arabinan, no gene assigned.
- Starch [boundary] <=> Starch [cytosol]. t_Starch, no gene assigned.
- octanoate [boundary] <=> octanoate [cytosol]. t_octanoate, no gene assigned.
- Melibiose [boundary] <=> Melibiose [cytosol]. t_Melibiose, no gene assigned.
- Amylose [boundary] <=> Amylose [cytosol]. t_Amylose, no gene assigned.
- Melitose [boundary] <=> Melitose [cytosol]. t_Raffinose_Melitose, no gene assigned.
- Isovaleric acid [boundary] <=> Isovaleric acid [cytosol]. t_Isovaleric_acid, no gene assigned.
- H2O2 [boundary] <=> H2O2 [cytosol]. t_H2O2, no gene assigned.
- NO [boundary] <=> NO [cytosol]. t_Nitric_oxide, no gene assigned.
- NADH [cytosol] + 4 H+ [cytosol] + Ubiquinone-8 [cytosol] => NAD [cytosol] + Ubiquinol-8 [cytosol] + 3 H+ [extracellularC]. NADH dehydrogenase (ubiquinone-8 & 3 protons) (periplasm) (EC 1.6.5.3), no gene assigned.
- QH2 [cytosol] => Q [cytosol] + 2 H+ [extracellularC]. NADH:ubiquinone oxidoreductase (EC 1.6.5.3, 1.6.99.3), no gene assigned.
- NADH [cytosol] + 5 H+ [cytosol] + Ubiquinone-8 [cytosol] => NAD [cytosol] + Ubiquinol-8 [cytosol] + 4 H+ [extracellularC]. NADH dehydrogenase (ubiquinone-8 & 4 protons) (EC 1.6.5.3), no gene assigned.
- NADH [cytosol] + 5 H+ [cytosol] + methylmenaquinone 7 [cytosol] => NAD [cytosol] + methymenaquinol 7 [cytosol] + 4 H+ [extracellularC]. NADH dehydrogenase (methylmenaquinone-7 & 4 protons) (EC 1.6.5.3), no gene assigned.
- NADH [cytosol] + 4.5 H+ [cytosol] + Ubiquinone-8 [cytosol] => NAD [cytosol] + Ubiquinol-8 [cytosol] + 3.5 H+ [extracellularC]. NADH dehydrogenase (ubiquinone-8 & 3.5 protons) (EC 1.6.5.3), no gene assigned.
- Sulfite [boundary] <=> Sulfite [cytosol]. t_Sulfite, no gene assigned.

Subsystem: Transport